Organism: Thermoactinomyces vulgaris 2H, genome GCF_005886755.1 (Bacilli); 15 of 15 orthologous groups of one pathway present.

- AccA, Acetyl-CoA carboxylase alpha subunit (COG0825; EC 6.4.1.2): FA954_RS10860 (WP_037997620.1, 321 aa)
  hydrogencarbonate + acetyl-CoA + ATP = malonyl-CoA + ADP + phosphate + H(+)
- AccB, Biotin carboxyl carrier protein (COG0511): FA954_RS08995 (WP_037993860.1, 174 aa)
- AccC, Biotin carboxylase (COG0439; EC 6.3.4.14): FA954_RS05645 (WP_069201540.1, 401 aa)
  N(6)-biotinyl-L-lysyl-[protein] + hydrogencarbonate + ATP = N(6)-carboxybiotinyl-L-lysyl-[protein] + ADP + phosphate + H(+)
- AccD, Acetyl-CoA carboxylase beta subunit (COG0777; EC 6.4.1.2): FA954_RS10865 (WP_037997623.1, 285 aa)
  hydrogencarbonate + acetyl-CoA + ATP = malonyl-CoA + ADP + phosphate + H(+)
- FabD, Malonyl CoA-acyl carrier protein transacylase (COG0331; EC 2.3.1.39): FA954_RS06275 (WP_049720263.1, 315 aa)
  holo-[ACP] + malonyl-CoA = malonyl-[ACP] + CoA
- FabH, 3-oxoacyl-[acyl-carrier-protein] synthase III (COG0332; EC 2.3.1.41;EC 2.3.1.180): FA954_RS06270 (WP_037994845.1, 329 aa)
  a fatty acyl-[ACP] + malonyl-[ACP] + H(+) = a 3-oxoacyl-[ACP] + holo-[ACP] + CO2; malonyl-[ACP] + acetyl-CoA + H(+) = 3-oxobutanoyl-[ACP] + CO2 + CoA
- FabG, 3-oxoacyl-[acyl-carrier-protein] reductase (COG1028; EC 1.1.1.100): FA954_RS03240 (WP_049720552.1, 253 aa), FA954_RS04160 (WP_062843098.1, 255 aa), FA954_RS06280 (WP_037994841.1, 246 aa), FA954_RS06970 (WP_037996516.1, 249 aa), FA954_RS07540 (WP_138614966.1, 252 aa), FA954_RS07960 (WP_138614988.1, 250 aa), FA954_RS08015 (WP_049720083.1, 277 aa), FA954_RS10005 (WP_138615059.1, 250 aa), FA954_RS10025 (WP_138615216.1, 247 aa), FA954_RS12140 (WP_037994140.1, 259 aa), FA954_RS13005 (WP_131470861.1, 264 aa)
  a (3R)-hydroxyacyl-[ACP] + NADP(+) = a 3-oxoacyl-[ACP] + NADPH + H(+)
- FabA, 3-hydroxymyristoyl/3-hydroxydecanoyl-[acyl carrier protein] dehydratase (COG0764; EC 4.2.1.59): FA954_RS01940 (WP_049720699.1, 141 aa)
  a (3R)-hydroxyacyl-[ACP] = a (2E)-enoyl-[ACP] + H2O
- FabI, Enoyl-[acyl-carrier-protein] reductase (COG0623; EC 1.3.1.9): FA954_RS07535 (WP_037996020.1, 258 aa)
  a 2,3-saturated acyl-[ACP] + NAD(+) = a (2E)-enoyl-[ACP] + NADH + H(+)
- FabB, 3-oxoacyl-[acyl-carrier-protein] synthase (COG0304; EC 2.3.1.41): FA954_RS06290 (WP_037995103.1, 413 aa)
  a fatty acyl-[ACP] + malonyl-[ACP] + H(+) = a 3-oxoacyl-[ACP] + holo-[ACP] + CO2
- PaaJ, Acetyl-CoA acetyltransferase (COG0183; EC 2.3.1.9): FA954_RS01605 (WP_037995788.1, 393 aa), FA954_RS02885 (WP_037993103.1, 393 aa), FA954_RS04405 (WP_037995553.1, 399 aa), FA954_RS08010 (WP_138614994.1, 384 aa), FA954_RS09670 (WP_037993571.1, 384 aa)
  2 acetyl-CoA = acetoacetyl-CoA + CoA
- FadB, 3-hydroxyacyl-CoA dehydrogenase (COG1250; EC 1.1.1.35): FA954_RS01610 (WP_037995786.1, 287 aa), FA954_RS02880 (WP_052186603.1, 785 aa), FA954_RS04395 (WP_037995558.1, 285 aa), FA954_RS04400 (WP_037995555.1, 257 aa), FA954_RS08065 (WP_231564597.1, 282 aa)
  a (3S)-3-hydroxyacyl-CoA + NAD(+) = a 3-oxoacyl-CoA + NADH + H(+)
- CaiD, Enoyl-CoA hydratase/carnithine racemase (COG1024; EC 4.2.1.17;EC 4.2.1.149): FA954_RS02105 (WP_049720682.1, 262 aa), FA954_RS02880 (WP_052186603.1, 785 aa), FA954_RS03550 (WP_138614877.1, 257 aa), FA954_RS04385 (WP_138614888.1, 261 aa), FA954_RS05785 (WP_037995002.1, 255 aa), FA954_RS05815 (WP_052186678.1, 258 aa), FA954_RS07405 (WP_138614963.1, 264 aa), FA954_RS08005 (WP_037995352.1, 260 aa)
  (1) a 4-saturated-(3S)-3-hydroxyacyl-CoA = a (3E)-enoyl-CoA + H2O. (2) a (3S)-3-hydroxyacyl-CoA = a (2E)-enoyl-CoA + H2O; (R)-carnitinyl-CoA = crotonobetainyl-CoA + H2O
- CaiA, Acyl-CoA dehydrogenase (COG1960; EC 1.3.99.-): FA954_RS01615 (WP_037995784.1, 380 aa), FA954_RS01620 (WP_037995782.1, 380 aa), FA954_RS02890 (WP_037993102.1, 590 aa), FA954_RS04790 (WP_138614899.1, 394 aa), FA954_RS05300 (WP_037994500.1, 379 aa), FA954_RS08030 (WP_037995357.1, 390 aa), FA954_RS09985 (WP_138615213.1, 380 aa), FA954_RS09990 (WP_138615214.1, 397 aa), FA954_RS10020 (WP_138615215.1, 392 aa)
- AcpP, Acyl carrier protein (COG0236): FA954_RS06285 (WP_037994838.1, 79 aa), FA954_RS06915 (WP_138614945.1, 3850 aa), FA954_RS06920 (WP_138614946.1, 3531 aa)

Pathway or system: Fatty acids biosynthesis.
